MapMan bin: Protein homeostasis > ubiquitin-proteasome system > N-degron pathways > Pro/N-degron pathway > GID ubiquitination complex > ubiquitin-conjugating component GID3
Species: Oryza sativa Japonica Group
Database: MapMan bin assignment (MapMan store resource 541)
Identifier: 19.2.1.3.1.3
Parent bin: Protein homeostasis > ubiquitin-proteasome system > N-degron pathways > Pro/N-degron pathway > GID ubiquitination complex

Genes assigned to this bin (1):
- LOC4348755 (ubiquitin-conjugating enzyme E2 4)
